# Propanoate metabolism - Plasmodium chabaudi
KEGG pathway pcb00640
Organism: Plasmodium chabaudi (Eukaryotes > Protists > Alveolates > Apicomplexans)
Genes are placed on KEGG's reference pathway by orthology. The organism may not use every step.
Class: Metabolism > Carbohydrate metabolism

Reactions:
- 3-Hydroxypropionyl-CoA => 3-Hydroxypropanoate. 3-Hydroxypropanoate + CoA <=> 3-Hydroxypropionyl-CoA + H2O (R03158, EC 3.1.2.4). Catalysed by 3-hydroxyisobutyryl-CoA hydrolase: PCHAS_1456700.
- Propanoyl-CoA <=> Propionyladenylate. Propionyladenylate + CoA <=> AMP + Propanoyl-CoA (R00926, EC 6.2.1.1). Catalysed by acetyl-CoA synthetase: PCHAS_1126000.
- Propionyladenylate <=> Propanoate. ATP + Propanoate <=> Diphosphate + Propionyladenylate (R01354, EC 6.2.1.1). Catalysed by acetyl-CoA synthetase: PCHAS_1126000.
- Thiamin diphosphate + 2-Oxobutanoate => 2-(alpha-Hydroxypropyl)thiamine diphosphate. 2-Oxobutanoate + Thiamin diphosphate <=> 2-(alpha-Hydroxypropyl)thiamine diphosphate + CO2 (R10996, EC 1.2.4.4). Catalysed by 2-oxoisovalerate dehydrogenase E1 component subunit alpha: PCHAS_1413000; 2-oxoisovalerate dehydrogenase E1 component subunit beta: PCHAS_1103900.
- 2-(alpha-Hydroxypropyl)thiamine diphosphate + Enzyme N6-(lipoyl)lysine <=> Enzyme N6-(S-propyldihydrolipoyl)lysine + Thiamin diphosphate (R10997, EC 1.2.4.4). Catalysed by 2-oxoisovalerate dehydrogenase E1 component subunit alpha: PCHAS_1413000; 2-oxoisovalerate dehydrogenase E1 component subunit beta: PCHAS_1103900.
- Enzyme N6-(S-propyldihydrolipoyl)lysine => Enzyme N6-(dihydrolipoyl)lysine + Propanoyl-CoA. Propanoyl-CoA + Enzyme N6-(dihydrolipoyl)lysine <=> CoA + Enzyme N6-(S-propyldihydrolipoyl)lysine (R10998, EC 2.3.1.168). Catalysed by 2-oxoisovalerate dehydrogenase E2 component (dihydrolipoyl transacylase): PCHAS_0403200.
- Enzyme N6-(dihydrolipoyl)lysine => Enzyme N6-(lipoyl)lysine. Enzyme N6-(dihydrolipoyl)lysine + NAD+ <=> Enzyme N6-(lipoyl)lysine + NADH + H+ (R07618, EC 1.8.1.4). Catalysed by dihydrolipoyl dehydrogenase: PCHAS_0724000, PCHAS_1449100.
- Acetyl-CoA => Malonyl-CoA. ATP + Acetyl-CoA + HCO3- <=> ADP + Orthophosphate + Malonyl-CoA (R00742, EC 6.4.1.2). Catalysed by acetyl-CoA carboxylase / biotin carboxylase 1: PCHAS_1337400.
- Succinate <=> Succinyl-CoA. GTP + Succinate + CoA <=> GDP + Orthophosphate + Succinyl-CoA (R00432, EC 6.2.1.4). Catalysed by succinyl-CoA synthetase alpha subunit: PCHAS_0905800; succinyl-CoA synthetase beta subunit: PCHAS_1014000.

Compounds on the reference map, across all species:
Acetyl-CoA; Oxaloacetate; Succinate; Thiamin diphosphate; Malonyl-CoA; Succinyl-CoA; beta-Alanine; Propanoyl-CoA; 2-Oxobutanoate; Glycerone phosphate; Propanoate; (S)-Lactate; 3-Oxopropanoate; (S)-Lactaldehyde; Propanal; Acrylic acid; Methylglyoxal; Propane-1,2-diol; (S)-Methylmalonyl-CoA; Propynoate; Lactoyl-CoA; Propenoyl-CoA; 3-Hydroxypropanoate; (R)-Methylmalonyl-CoA; Methylmalonate; 2-Methylcitrate; beta-Alanyl-CoA; Propanoyl phosphate; (Z)-But-2-ene-1,2,3-tricarboxylate; (2S,3R)-3-Hydroxybutane-1,2,3-tricarboxylate; Hydroxyacetone; 3-Hydroxypropionyl-CoA; Propane-1-ol; Propionyladenylate; 2-Hydroxybutanoic acid; 3-Oxopropionyl-CoA; (S)-Methylmalonate semialdehyde; Enzyme N6-(lipoyl)lysine; Enzyme N6-(dihydrolipoyl)lysine; 2-(alpha-Hydroxypropyl)thiamine diphosphate; Enzyme N6-(S-propyldihydrolipoyl)lysine; 2-Methyl-trans-aconitate

Related pathways:
- Glycolysis / Gluconeogenesis; Citrate cycle (TCA cycle); Glycine, serine and threonine metabolism; Cysteine and methionine metabolism; Valine, leucine and isoleucine degradation; Pyruvate metabolism; Pantothenate and CoA biosynthesis
